# Methane metabolism - Candidatus Nitronauta litoralis
KEGG pathway nli00680
Organism: Candidatus Nitronauta litoralis (Prokaryotes > Bacteria > Nitrospinota > Nitronauta)
Derived from the reference map by orthology, which does not show that the pathway is active here.
Only part of this genome's gene assignments is listed here.
Class: Metabolism > Energy metabolism

Methane is metabolized principally by methanotrophs and methanogens in the global carbon cycle. Methanotrophs consume methane as the only source of carbon, while methanogens produce methane as a metabolic byproduct. Methylotrophs, which are microorganisms that can obtain energy for growth by oxidizing one-carbon compounds, such as methanol and methane, are situated between methanotrophs and methanogens. Methanogens can obtain energy for growth by converting a limited number of substrates to methane under anaerobic conditions. Three types of methanogenic pathways are known: CO2 to methane, methanol to methane, and acetate to methane. Methanogens use 2-mercaptoethanesulfonate (CoM; coenzyme M) as the terminal methyl carrier in methanogenesis and have four enzymes for CoM biosynthesis. Coenzyme B-Coenzyme M heterodisulfide reductase (Hdr), requiring for the final reaction steps of methanogenic pathway, is divided into two types: cytoplasmic HdrABC in most methanogens and membrane-bound HdrED in Methanosarcina species. In methanotrophs and methyltrophs methane is oxidized to form formaldehyde, which is at the diverging point for further oxidation to CO2 for energy source and assimilation for biosynthesis. There are three pathways that convert formaldehyde to C2 or C3 compounds: serine pathway, ribulose monophosphate pathway, and xylulose monophosphate pathway. The first two pathways are found in prokaryotes and the third is found in yeast. As a special case of methylotrophs, various amines can be used as carbon sources in trimethylamine metabolism.

Serine biosynthesis, glycerate-3P => serine (module M00020, partly present)
1) 3-Phospho-D-glycerate => 3-Phosphonooxypyruvate. 3-Phospho-D-glycerate + NAD+ <=> 3-Phosphonooxypyruvate + NADH + H+ (R01513, EC 1.1.1.95). Catalysed by D-3-phosphoglycerate dehydrogenase / 2-oxoglutarate reductase: G3M70_03120.
2) 3-Phosphonooxypyruvate => O-Phospho-L-serine. Reaction R04173.
3) O-Phospho-L-serine => L-Serine. O-Phospho-L-serine + H2O <=> L-Serine + Orthophosphate (R00582, EC 3.1.3.3). Catalysed by phosphoserine phosphatase: serB (G3M70_16955); phosphoserine / homoserine phosphotransferase: thrH (G3M70_16310).

Formaldehyde assimilation, xylulose monophosphate pathway (module M00344, partly present)
1) Formaldehyde => Glycerone. Reaction R01440.
2) Glycerone => Glycerone phosphate. Reaction R01011.
3) Glycerone phosphate <=> D-Fructose 1,6-bisphosphate. D-Fructose 1,6-bisphosphate <=> Glycerone phosphate + D-Glyceraldehyde 3-phosphate (R01068, EC 4.1.2.13). Catalysed by fructose-bisphosphate aldolase, class II: G3M70_17280.
4) D-Fructose 1,6-bisphosphate => D-Fructose 6-phosphate. D-Fructose 1,6-bisphosphate + H2O <=> D-Fructose 6-phosphate + Orthophosphate (R00762, EC 3.1.3.11). Catalysed by fructose-1,6-bisphosphatase I: fbp (G3M70_15895).

Further reactions
Glycine => L-Serine. 5,10-Methylenetetrahydrofolate + Glycine + H2O <=> Tetrahydrofolate + L-Serine (R00945, EC 2.1.2.1). Catalysed by glycine hydroxymethyltransferase: G3M70_16550.
2-Phospho-D-glycerate <=> Phosphoenolpyruvate. 2-Phospho-D-glycerate <=> Phosphoenolpyruvate + H2O (R00658, EC 4.2.1.11). Catalysed by enolase 1/2/3: eno (G3M70_15680).
Oxaloacetate => (S)-Malate. (S)-Malate + NAD+ <=> Oxaloacetate + NADH + H+ (R00342, EC 1.1.1.37). Catalysed by malate dehydrogenase: mdh (G3M70_05835).
Acetate <=> Acetyl-CoA. ATP + Acetate + CoA <=> AMP + Diphosphate + Acetyl-CoA (R00235, EC 6.2.1.1). Catalysed by acetyl-CoA synthetase: acs (G3M70_15850).
(2R)-3-Sulfolactate => 3-Sulfopyruvate. (2R)-3-Sulfolactate + NAD+ <=> 3-Sulfopyruvate + NADH + H+ (R07136, EC 1.1.1.37). Catalysed by malate dehydrogenase: mdh.
3-Sulfopyruvate => Sulfoacetaldehyde. 3-Sulfopyruvate <=> Sulfoacetaldehyde + CO2 (R05774, EC 4.1.1.79). Catalysed by sulfopyruvate decarboxylase subunit alpha: G3M70_07050; sulfopyruvate decarboxylase subunit beta: G3M70_07055.
D-Fructose 6-phosphate => D-Fructose 1,6-bisphosphate. ATP + D-Fructose 6-phosphate <=> ADP + D-Fructose 1,6-bisphosphate (R00756, EC 2.7.1.11). Catalysed by ATP-dependent phosphofructokinase / diphosphate-dependent phosphofructokinase: G3M70_02905.
L-Serine => 5,10-Methylenetetrahydromethanopterin. L-Serine + 5,6,7,8-Tetrahydromethanopterin <=> 5,10-Methylenetetrahydromethanopterin + Glycine + H2O (R09099, EC 2.1.2.1). Catalysed by glycine hydroxymethyltransferase: G3M70_16550.
2-Phospho-D-glycerate <=> 3-Phospho-D-glycerate (R01518, EC 5.4.2.11, 5.4.2.12). Catalysed by 2,3-bisphosphoglycerate-dependent phosphoglycerate mutase: gpmA (G3M70_02980); 2,3-bisphosphoglycerate-independent phosphoglycerate mutase: G3M70_03905.
CO2 => Formate. Formate + NADP+ <=> CO2 + NADPH + H+ (R00134, EC 1.17.1.10). Catalysed by formate dehydrogenase (NADP+) alpha subunit: G3M70_15040.
Acetyl-CoA => Pyruvate. 2 Reduced ferredoxin + Acetyl-CoA + CO2 + 2 H+ <=> 2 Oxidized ferredoxin + Pyruvate + CoA (R01196, EC 1.2.7.1). Catalysed by pyruvate ferredoxin oxidoreductase alpha subunit: G3M70_06755, G3M70_07775, G3M70_13170; pyruvate ferredoxin oxidoreductase beta subunit: G3M70_06750, G3M70_07780, G3M70_13165; pyruvate ferredoxin oxidoreductase delta subunit: G3M70_07790; pyruvate ferredoxin oxidoreductase gamma subunit: G3M70_06760, G3M70_07785, G3M70_13160.
Methylamine => N-Methyl-L-glutamate. Methylamine + L-Glutamate <=> Ammonia + N-Methyl-L-glutamate (R01586, EC 2.1.1.21). Catalysed by methylamine---glutamate N-methyltransferase subunit C: G3M70_09100.
